One subsystem of EMBL GEMs Albimonas donghaensis DSM 17890, a genome-scale metabolic model of Albimonas donghaensis DSM 17890: 78 reactions and 84 genes.
The model file names no subsystems; reactions are grouped by the subsystem or pathway that their identifiers have in BiGG, VMH, KEGG or MetaCyc, so a group may be only a fragment of its pathway.

1. 2 Phosphoglycolate transport inout via proton symport
   H+ [extracellular space] + 2-Phosphoglycolate [extracellular space] <=> 2-Phosphoglycolate [cytosol] + H+ [cytosol]

2. 3  AMP transport inout via proton symport
   3'-AMP [extracellular space] + H+ [extracellular space] <=> H+ [cytosol] + 3'-AMP [cytosol]

3. 3  CMP transport in via proton symport
   3'-cmp [extracellular space] + H+ [extracellular space] <=> H+ [cytosol] + 3'-cmp [cytosol]

4. Guanosine 3  phsophate transport inout via proton symport
   3'-GMP [extracellular space] + H+ [extracellular space] <=> H+ [cytosol] + 3'-GMP [cytosol]

5. 3  UMP transport in via proton symport
   3'-UMP [extracellular space] + H+ [extracellular space] <=> H+ [cytosol] + 3'-UMP [cytosol]

6. 4-hydroxy-L-threonine transport
   4-Hydroxy-L-threonine [extracellular space] <=> 4-Hydroxy-L-threonine [periplasm]
   Genes: BLV24_RS04670 [WP_092679937_1]

7. 4 aminobenzoate extracellular to cytosol
   4-Aminobenzoate [extracellular space] <=> 4-Aminobenzoate [cytosol]

8. Acetoin transport via ABC system
   ATP [cytosol] + H2O [cytosol] + R Acetoin [extracellular space] => ADP [cytosol] + H+ [cytosol] + Phosphate [cytosol] + R Acetoin [cytosol]

9. L-alanine transport via ABC system
   ATP [cytosol] + H2O [cytosol] + L-Alanine [extracellular space] => ADP [cytosol] + L-Alanine [cytosol] + H+ [cytosol] + Phosphate [cytosol]
   Genes: (BLV24_RS00535 [WP_092679201_1] and BLV24_RS08985 [WP_092680810_1] and BLV24_RS17305 [WP_092684125_1] and BLV24_RS17310 [WP_092684127_1] and BLV24_RS17315 [WP_092684129_1]) or (BLV24_RS05765 [WP_092680128_1] and BLV24_RS08995 [WP_092680812_1] and WP_092683901.1 and WP_092684131.1 and BLV24_RS17325 [WP_092684133_1])

10. L-arabinose transport via proton symport
   L-Arabinose [extracellular space] + H+ [extracellular space] <=> L-Arabinose [cytosol] + H+ [cytosol]
   Genes: BLV24_RS06150 [WP_092680308_1]

11. L aspartate reversible transport via proton symport
   L-Aspartate [extracellular space] + H+ [extracellular space] <=> L-Aspartate [cytosol] + H+ [cytosol]
   Genes: WP_092682065.1

12. Cadminum transport out via antiport
   Cadmium [cytosol] + H+ [extracellular space] + Potassium [extracellular space] => H+ [cytosol] + Potassium [cytosol] + Cadmium [extracellular space]

13. Choline sulfate transport in via ABC system
   ATP [cytosol] + H2O [cytosol] + Choline sulfate [extracellular space] => ADP [cytosol] + H+ [cytosol] + Phosphate [cytosol] + Choline sulfate [cytosol]

14. Citrate transport in via Ni complex
   Citrate [extracellular space] + H+ [extracellular space] + Nickel [extracellular space] => Citrate [cytosol] + H+ [cytosol] + Nickel [cytosol]

15. Copper export via ATPase, EC 3.6.3.4
   ATP [cytosol] + Cu2+ [cytosol] + H2O [cytosol] => ADP [cytosol] + H+ [cytosol] + Phosphate [cytosol] + Cu2+ [extracellular space]
   Genes: WP_092679694.1 or BLV24_RS20750 [WP_092685487_1]

16. Diacetyl transport out via proton antiport
   H+ [extracellular space] + Diacetyl [cytosol] => H+ [cytosol] + Diacetyl [extracellular space]

17. D-alanine transport via proton symport
   D-Alanine [extracellular space] + H+ [extracellular space] <=> D-Alanine [cytosol] + H+ [cytosol]
   Genes: BLV24_RS05735 [WP_092680122_1]

18. Dodecanoate transport via proton symport
   Dodecanoate (n-C12:0) [periplasm] + H+ [periplasm] => Dodecanoate (n-C12:0) [cytosol] + H+ [cytosol]
   Genes: BLV24_RS01870 [WP_092679436_1]

19. Dextrin transport in via proton symport
   H+ [extracellular space] + Dextrin [extracellular space] => H+ [cytosol] + Dextrin [cytosol]

20. D-serine transport via proton symport
   H+ [extracellular space] + D-Serine [extracellular space] <=> H+ [cytosol] + D-Serine [cytosol]

21. 1-deoxy-d-xyluose transport
   1-deoxy-D-xylulose [extracellular space] <=> 1-deoxy-D-xylulose [periplasm]
   Genes: BLV24_RS04670 [WP_092679937_1]

22. Iron (II) transport via ABC system
   ATP [cytosol] + H2O [cytosol] + Fe2+ [extracellular space] => ADP [cytosol] + Fe2+ [cytosol] + H+ [cytosol] + Phosphate [cytosol]
   Genes: obgE [WP_092684886_1] or (WP_092681018.1 and BLV24_RS19150 [WP_092684837_1])

23. Iron (III) transport via ABC system, EC 3.6.3.30
   ATP [cytosol] + H2O [cytosol] + Fe3+ [extracellular space] => ADP [cytosol] + Fe3+ [cytosol] + H+ [cytosol] + Phosphate [cytosol]
   Genes: WP_092681018.1 and BLV24_RS19150 [WP_092684837_1]

24. Ferric iron uptake, plasma membrane
   Fe3+ [extracellular space] => Fe3+ [cytosol]
   Genes: BLV24_RS20770 [WP_092685495_1]

25. D-fructose transport via PEP:Pyr PTS
   Phosphoenolpyruvate [cytosol] + D-Fructose [extracellular space] => D-Fructose 1-phosphate [cytosol] + Pyruvate [cytosol]
   Genes: BLV24_RS17990 [WP_092684398_1]

26. Fumarate reversible transport via symport
   Fumarate [extracellular space] + H+ [extracellular space] <=> Fumarate [cytosol] + H+ [cytosol]
   Genes: WP_092682065.1

27. D-galactonate transport via proton symport, reversible
   D-Galactonate [extracellular space] + H+ [extracellular space] <=> D-Galactonate [cytosol] + H+ [cytosol]

28. Galactitol transport via PEP:Pyr PTS
   Phosphoenolpyruvate [cytosol] + Galactitol [extracellular space] => Galactitol 1-phosphate [cytosol] + Pyruvate [cytosol]

29. D-galacturonate transport via proton symport, reversible
   D-Galacturonate [extracellular space] + H+ [extracellular space] <=> D-Galacturonate [cytosol] + H+ [cytosol]
   Genes: BLV24_RS21160 [WP_092685643_1]

30. D-glucose transport via ABC system, EC 3.6.3.17
   ATP [cytosol] + H2O [cytosol] + D-Glucose [extracellular space] => ADP [cytosol] + D-Glucose [cytosol] + H+ [cytosol] + Phosphate [cytosol]
   Genes: ugpC [WP_092680384_1] and BLV24_RS20040 [WP_092685190_1] and WP_092685351.1

31. D-glucuronate transport via proton symport, reversible
   D-Glucuronate [extracellular space] + H+ [extracellular space] <=> D-Glucuronate [cytosol] + H+ [cytosol]
   Genes: BLV24_RS09605 [WP_092681094_1] or BLV24_RS21160 [WP_092685643_1]

32. L-glutamine transport via ABC system, EC 3.6.3.21
   ATP [cytosol] + H2O [cytosol] + L-Glutamine [extracellular space] => ADP [cytosol] + L-Glutamine [cytosol] + H+ [cytosol] + Phosphate [cytosol]
   Genes: (BLV24_RS05860 [WP_092680144_1] and BLV24_RS17250 [WP_092684105_1] and BLV24_RS19960 [WP_092685347_1]) or (BLV24_RS12945 [WP_092682393_1] and BLV24_RS19960 [WP_092685347_1] and WP_092685349.1) or (BLV24_RS05870 [WP_092680146_1] and BLV24_RS12940 [WP_092682893_1] and WP_092684321.1 and BLV24_RS19960 [WP_092685347_1])

33. L-glutamate transport via ABC system, EC 3.6.3.21
   ATP [cytosol] + H2O [cytosol] + L-Glutamate [extracellular space] => ADP [cytosol] + L-Glutamate [cytosol] + H+ [cytosol] + Phosphate [cytosol]
   Genes: BLV24_RS05865 [WP_092680145_1] and BLV24_RS12940 [WP_092682893_1]

34. L glutamate transport via proton symport  reversible
   L-Glutamate [extracellular space] + H+ [extracellular space] <=> L-Glutamate [cytosol] + H+ [cytosol]
   Genes: WP_092682065.1

35. Na+/glutamate symport
   L-Glutamate [extracellular space] + Sodium [extracellular space] => L-Glutamate [cytosol] + Sodium [cytosol]
   Genes: WP_092682065.1

36. Glycine transport via ABC system
   ATP [cytosol] + H2O [cytosol] + Glycine [periplasm] => ADP [cytosol] + Glycine [cytosol] + H+ [cytosol] + Phosphate [cytosol]
   Genes: (BLV24_RS16845 [WP_092683931_1] and WP_092683933.1 and BLV24_RS16860 [WP_092683935_1] and WP_092684031.1) or (BLV24_RS03290 [WP_092679687_1] and BLV24_RS03295 [WP_092679688_1] and BLV24_RS03300 [WP_092679689_1] and BLV24_RS03305 [WP_092679690_1] and BLV24_RS03310 [WP_092680250_1])

37. Glycine betaine transport via proton symport, reversible
   Glycine betaine [extracellular space] + H+ [extracellular space] <=> Glycine betaine [cytosol] + H+ [cytosol]
   Genes: BLV24_RS14040 [WP_092682782_1]

38. Sn-Glycerol 3-phosphate transport via ABC system, EC 3.6.3.20
   ATP [cytosol] + H2O [cytosol] + Glycerol 3-phosphate [extracellular space] => ADP [cytosol] + Glycerol 3-phosphate [cytosol] + H+ [cytosol] + Phosphate [cytosol]
   Genes: (WP_092679286.1 and BLV24_RS01065 [WP_092679288_1] and BLV24_RS14600 [WP_092683063_1]) or (ugpC [WP_092680384_1] and ugpE [WP_092680385_1] and BLV24_RS06570 [WP_092680386_1] and BLV24_RS06575 [WP_092680387_1])

39. L-gulonate transport
   L-gulonate [extracellular space] <=> L-gulonate [periplasm]
   Genes: BLV24_RS04670 [WP_092679937_1]

40. Hexadecanoate transport via proton symport
   H+ [periplasm] + Hexadecanoate (n-C16:0) [periplasm] => H+ [cytosol] + Hexadecanoate (n-C16:0) [cytosol]
   Genes: BLV24_RS11065 [WP_092681635_1]

41. L-isoleucine transport via ABC system
   ATP [cytosol] + H2O [cytosol] + L-Isoleucine [extracellular space] => ADP [cytosol] + H+ [cytosol] + L-Isoleucine [cytosol] + Phosphate [cytosol]
   Genes: (BLV24_RS00535 [WP_092679201_1] and BLV24_RS08985 [WP_092680810_1] and BLV24_RS17305 [WP_092684125_1] and BLV24_RS17310 [WP_092684127_1] and BLV24_RS17315 [WP_092684129_1]) or (BLV24_RS05765 [WP_092680128_1] and BLV24_RS08995 [WP_092680812_1] and WP_092683901.1 and WP_092684131.1 and BLV24_RS17325 [WP_092684133_1])

42. Potassium transport via uniport (facilitated diffusion)
   Potassium [extracellular space] => Potassium [cytosol]
   Genes: WP_092680619.1

43. L-leucine transport via ABC system
   ATP [cytosol] + H2O [cytosol] + L-Leucine [extracellular space] => ADP [cytosol] + H+ [cytosol] + L-Leucine [cytosol] + Phosphate [cytosol]
   Genes: (BLV24_RS00535 [WP_092679201_1] and BLV24_RS08985 [WP_092680810_1] and BLV24_RS17305 [WP_092684125_1] and BLV24_RS17310 [WP_092684127_1] and BLV24_RS17315 [WP_092684129_1]) or (BLV24_RS05765 [WP_092680128_1] and BLV24_RS08995 [WP_092680812_1] and WP_092683901.1 and WP_092684131.1 and BLV24_RS17325 [WP_092684133_1]) or (BLV24_RS08985 [WP_092680810_1] and BLV24_RS17305 [WP_092684125_1] and BLV24_RS17310 [WP_092684127_1] and BLV24_RS17315 [WP_092684129_1] and WP_092684131.1)

44. L lysine transport out via proton antiport reversible
   L-Lysine [cytosol] + H+ [extracellular space] => H+ [cytosol] + L-Lysine [extracellular space]
   Genes: BLV24_RS11115 [WP_092681653_1]

45. D malate transport in via proton symport
   H+ [extracellular space] + D-Malate [extracellular space] => H+ [cytosol] + D-Malate [cytosol]

46. L malate reversible transport via proton symport
   H+ [extracellular space] + L-Malate [extracellular space] <=> H+ [cytosol] + L-Malate [cytosol]
   Genes: WP_092682065.1

47. Maltose transport via ABC system, EC 3.6.3.19
   ATP [cytosol] + H2O [cytosol] + Maltose [extracellular space] => ADP [cytosol] + H+ [cytosol] + Maltose [cytosol] + Phosphate [cytosol]
   Genes: ugpC [WP_092680384_1] and BLV24_RS20040 [WP_092685190_1] and WP_092685351.1

48. MALTHPabc
   ATP [cytosol] + H2O [cytosol] + Maltoheptaose [extracellular space] => ADP [cytosol] + H+ [cytosol] + Maltoheptaose [cytosol] + Phosphate [cytosol]
   Genes: ugpC [WP_092680384_1] and BLV24_RS20040 [WP_092685190_1] and WP_092685351.1

49. MAN6P transport inout via proton symport
   H+ [extracellular space] + D-Mannose 6-phosphate [extracellular space] <=> H+ [cytosol] + D-Mannose 6-phosphate [cytosol]

50. Magnesium transport in/out via permease (no H+)
   Magnesium [extracellular space] => Magnesium [cytosol]
   Genes: WP_092685621.1

51. Sodium proton antiporter (H:NA is 2)
   Sodium [cytosol] + 2 H+ [extracellular space] => 2 H+ [cytosol] + Sodium [extracellular space]
   Genes: nhaA [WP_092685069_1]

52. Ammonia ireversible transport (periplasm)
   H+ [periplasm] + Ammonium [periplasm] => H+ [cytosol] + Ammonium [cytosol]
   Genes: BLV24_RS16725 [WP_092683885_1]

53. Nitrate transport in via nitrite antiport
   Nitrite [cytosol] + Nitrate [extracellular space] => Nitrate [cytosol] + Nitrite [extracellular space]
   Genes: BLV24_RS01955 [WP_092679452_1]

54. O-antigen unit (O5) translocase
   H+ [periplasm] + Undecaprenyl diphosphate galactose-rhamnose-mannose-abequose-acetyl [cytosol] => H+ [cytosol] + Undecaprenyl diphosphate galactose-rhamnose-mannose-abequose-acetyl [periplasm]

55. O-antigen unit (O5) translocase
   Undecaprenyl diphosphate galactose-rhamnose-mannose-abequose-acetyl [periplasm] => Undecaprenyl diphosphate galactose-rhamnose-mannose-abequose-acetyl [extracellular space]

56. Pdima translocase
   Phthiocerol dimycocerosate A (Mtb) [cytosol] => Phthiocerol dimycocerosate A (Mtb) [extracellular space]

57. Putrescine transport via ABC system, EC 3.6.3.31
   ATP [cytosol] + H2O [cytosol] + Putrescine [extracellular space] => ADP [cytosol] + H+ [cytosol] + Phosphate [cytosol] + Putrescine [cytosol]
   Genes: (BLV24_RS05925 [WP_092680157_1] and BLV24_RS05930 [WP_092680158_1] and BLV24_RS05935 [WP_092680159_1] and BLV24_RS14135 [WP_092682816_1]) or (BLV24_RS05935 [WP_092680159_1] and BLV24_RS14145 [WP_092682820_1] and BLV24_RS15430 [WP_092683366_1] and BLV24_RS15945 [WP_092683583_1]) or (BLV24_RS14800 [WP_092683138_1] and BLV24_RS14805 [WP_092683140_1] and BLV24_RS14810 [WP_092683142_1] and BLV24_RS14815 [WP_092683144_1])

58. Agmatine/putrescine antiporter (periplasm)
   Putrescine [cytosol] + Agmatine [periplasm] <=> Agmatine [cytosol] + Putrescine [periplasm]

59. D-ribose transport via ABC system, EC 3.6.3.17
   ATP [cytosol] + H2O [cytosol] + D-Ribose [extracellular space] => ADP [cytosol] + H+ [cytosol] + Phosphate [cytosol] + D-Ribose [cytosol]
   Genes: ugpC [WP_092680384_1] and BLV24_RS20040 [WP_092685190_1] and WP_092685351.1

60. Nicotinamide riboside transport into periplasm
   N Ribosylnicotinamide C11H15N2O5 [extracellular space] => N Ribosylnicotinamide C11H15N2O5 [periplasm]

61. Nicotinamide riboside transport
   N Ribosylnicotinamide C11H15N2O5 [periplasm] => N Ribosylnicotinamide C11H15N2O5 [cytosol]

62. L-serine transport via ABC system (periplasm)
   ATP [cytosol] + H2O [cytosol] + L-Serine [periplasm] => ADP [cytosol] + H+ [cytosol] + Phosphate [cytosol] + L-Serine [cytosol]
   Genes: BLV24_RS03290 [WP_092679687_1] and BLV24_RS03295 [WP_092679688_1] and BLV24_RS03300 [WP_092679689_1] and BLV24_RS03305 [WP_092679690_1] and BLV24_RS03310 [WP_092680250_1]

63. Sulfate transport in via proton symport
   H+ [extracellular space] + Sulfate [extracellular space] => H+ [cytosol] + Sulfate [cytosol]
   Genes: BLV24_RS15745 [WP_092683512_1] or WP_092685087.1

64. Spermidine transport via ABC system, EC 3.6.3.31
   ATP [cytosol] + H2O [cytosol] + Spermidine [extracellular space] => ADP [cytosol] + H+ [cytosol] + Phosphate [cytosol] + Spermidine [cytosol]
   Genes: (BLV24_RS05925 [WP_092680157_1] and BLV24_RS05930 [WP_092680158_1] and BLV24_RS05935 [WP_092680159_1] and BLV24_RS14135 [WP_092682816_1]) or (BLV24_RS05935 [WP_092680159_1] and BLV24_RS14145 [WP_092682820_1] and BLV24_RS15430 [WP_092683366_1] and BLV24_RS15945 [WP_092683583_1])

65. Sulfur diffusion
   Sulfur [extracellular space] <=> Sulfur [cytosol]
   Genes: none (spontaneous)

66. Sulfate transport via ABC system, EC 3.6.3.25
   ATP [cytosol] + H2O [cytosol] + Sulfate [extracellular space] => ADP [cytosol] + H+ [cytosol] + Phosphate [cytosol] + Sulfate [cytosol]
   Genes: WP_092685087.1

67. Tartrate/succinate antiporter
   Succinate [cytosol] + L-tartrate [extracellular space] <=> L-tartrate [cytosol] + Succinate [extracellular space]

68. Taurine transport via ABC system, EC 3.6.3.36
   ATP [cytosol] + H2O [cytosol] + Taurine [extracellular space] => ADP [cytosol] + H+ [cytosol] + Phosphate [cytosol] + Taurine [cytosol]
   Genes: WP_092679282.1 and BLV24_RS09170 [WP_092680841_1] and BLV24_RS14270 [WP_092682951_1]

69. Trehalose  transport via ABC system
   ATP [cytosol] + H2O [cytosol] + Trehalose [extracellular space] => ADP [cytosol] + H+ [cytosol] + Phosphate [cytosol] + Trehalose [cytosol]
   Genes: ugpC [WP_092680384_1] and BLV24_RS20040 [WP_092685190_1] and WP_092685351.1

70. Trehalose transport via PEP:Pyr PTS, EC 2.7.1.69
   Phosphoenolpyruvate [cytosol] + Trehalose [extracellular space] => Pyruvate [cytosol] + Alpha,alpha'-Trehalose 6-phosphate [cytosol]

71. Thiosulfate transport via ABC system, EC 3.6.3.25
   ATP [cytosol] + H2O [cytosol] + Thiosulfate [extracellular space] => ADP [cytosol] + H+ [cytosol] + Phosphate [cytosol] + Thiosulfate [cytosol]
   Genes: WP_092685087.1

72. Tetradecanoate transport via proton symport
   H+ [periplasm] + Tetradecanoate (n-C14:0) [periplasm] => H+ [cytosol] + Tetradecanoate (n-C14:0) [cytosol]
   Genes: BLV24_RS01870 [WP_092679436_1]

73. Urate permease
   H+ [extracellular space] + Urate [extracellular space] <=> H+ [cytosol] + Urate [cytosol]
   Genes: BLV24_RS05340 [WP_092680053_1]

74. L-valine transport via ABC system
   ATP [cytosol] + H2O [cytosol] + L-Valine [extracellular space] => ADP [cytosol] + H+ [cytosol] + Phosphate [cytosol] + L-Valine [cytosol]
   Genes: (BLV24_RS00535 [WP_092679201_1] and BLV24_RS08985 [WP_092680810_1] and BLV24_RS17305 [WP_092684125_1] and BLV24_RS17310 [WP_092684127_1] and BLV24_RS17315 [WP_092684129_1]) or (BLV24_RS05765 [WP_092680128_1] and BLV24_RS08995 [WP_092680812_1] and WP_092683901.1 and WP_092684131.1 and BLV24_RS17325 [WP_092684133_1])

75. Xanthine transport in via proton symport
   H+ [extracellular space] + Xanthine [extracellular space] => H+ [cytosol] + Xanthine [cytosol]
   Genes: BLV24_RS05340 [WP_092680053_1]

76. D-xylose transport via ABC system
   ATP [cytosol] + H2O [cytosol] + D-Xylose [extracellular space] => ADP [cytosol] + H+ [cytosol] + Phosphate [cytosol] + D-Xylose [cytosol]
   Genes: (ugpC [WP_092680384_1] and BLV24_RS20040 [WP_092685190_1] and WP_092685351.1) or (mmsB [WP_092681230_1] and mmsA [WP_092681232_1] and chvE [WP_092681234_1]) or (BLV24_RS05850 [WP_092680142_1] and BLV24_RS05855 [WP_092680143_1] and BLV24_RS15590 [WP_092683460_1] and BLV24_RS15585 [WP_092683703_1] and WP_092683705.1)

77. Cobalt transport via ABC system
   ATP [cytosol] + H2O [cytosol] + Co2+ [extracellular space] => ADP [cytosol] + Co2+ [cytosol] + H+ [cytosol] + Phosphate [cytosol]

78. Cobalt (Co+2) transport via diffusion (extracellular to cytoplasm)
   Co2+ [cytosol] <=> Co2+ [extracellular space]

Genes: BLV24_RS04670, BLV24_RS00535, BLV24_RS08985, BLV24_RS17305, BLV24_RS17310, BLV24_RS17315, BLV24_RS05765, BLV24_RS08995, WP_092683901.1, WP_092684131.1, BLV24_RS17325, BLV24_RS06150, WP_092682065.1, WP_092679694.1, BLV24_RS20750, BLV24_RS05735, BLV24_RS01870, obgE, WP_092681018.1, BLV24_RS19150, BLV24_RS20770, BLV24_RS17990, BLV24_RS21160, ugpC, BLV24_RS20040, WP_092685351.1, BLV24_RS09605, BLV24_RS05860, BLV24_RS17250, BLV24_RS19960, BLV24_RS12945, WP_092685349.1, BLV24_RS05870, BLV24_RS12940, WP_092684321.1, BLV24_RS05865, BLV24_RS16845, WP_092683933.1, BLV24_RS16860, WP_092684031.1, BLV24_RS03290, BLV24_RS03295, BLV24_RS03300, BLV24_RS03305, BLV24_RS03310, BLV24_RS14040, WP_092679286.1, BLV24_RS01065, BLV24_RS14600, ugpE, BLV24_RS06570, BLV24_RS06575, BLV24_RS11065, WP_092680619.1, BLV24_RS11115, WP_092685621.1, nhaA, BLV24_RS16725, BLV24_RS01955, BLV24_RS05925, BLV24_RS05930, BLV24_RS05935, BLV24_RS14135, BLV24_RS14145, BLV24_RS15430, BLV24_RS15945, BLV24_RS14800, BLV24_RS14805, BLV24_RS14810, BLV24_RS14815, BLV24_RS15745, WP_092685087.1, WP_092679282.1, BLV24_RS09170, BLV24_RS14270, BLV24_RS05340, mmsB, mmsA, chvE, BLV24_RS05850, BLV24_RS05855, BLV24_RS15590, BLV24_RS15585, WP_092683705.1

Subsystem: Transport